Organism: Puma concolor. Proteins placed by automatic annotation (unreviewed entries).

Sub-pathway: CDP-diacylglycerol from sn-glycerol 3-phosphate
Step 1 of 3: glycerol-3-phosphate 1-O-acyltransferase (EC 2.3.1.15). Genes: GPAM (A0A6P6HEF8)
  sn-glycerol 3-phosphate + an acyl-CoA = a 1-acyl-sn-glycero-3-phosphate + CoA [RHEA:15325]
  sn-glycerol 3-phosphate + hexadecanoyl-CoA = 1-hexadecanoyl-sn-glycero-3-phosphate + CoA [RHEA:35723]
  sn-glycerol 3-phosphate + (9Z)-octadecenoyl-CoA = 1-(9Z-octadecenoyl)-sn-glycero-3-phosphate + CoA [RHEA:37199]
  (9Z,12Z)-octadecadienoyl-CoA + sn-glycerol 3-phosphate = 1-(9Z,12Z)-octadecadienoyl-sn-glycero-3-phosphate + CoA [RHEA:37203]
  dodecanoyl-CoA + sn-glycerol 3-phosphate = 1-dodecanoyl-sn-glycerol 3-phosphate + CoA [RHEA:35727]
  sn-glycerol 3-phosphate + octadecanoyl-CoA = 1-octadecanoyl-sn-glycero-3-phosphate + CoA [RHEA:37195]
  1-acyl-sn-glycero-3-phospho-(1'-sn-glycerol) + an acyl-CoA = a 1,2-diacyl-sn-glycero-3-phospho-(1'-sn-glycerol) + CoA [RHEA:33203]
Step 3 of 3: phosphatidate cytidylyltransferase (EC 2.7.7.41). Genes: TAMM41 (A0A6P6HMT3)
  a 1,2-diacyl-sn-glycero-3-phosphate + CTP + H(+) = a CDP-1,2-diacyl-sn-glycerol + diphosphate [RHEA:16229]
Step 3 of 3: phosphatidate cytidylyltransferase (EC 2.7.7.41). Genes: CDS1 (A0A6P6HNQ7)
  a 1,2-diacyl-sn-glycero-3-phosphate + CTP + H(+) = a CDP-1,2-diacyl-sn-glycerol + diphosphate [RHEA:16229]
  1-octadecanoyl-2-(9Z,12Z-octadecadienoyl)-sn-glycero-3-phosphate + CTP + H(+) = 1-octadecanoyl-2-(9Z,12Z-octadecadienoyl)-sn-glycero-3-cytidine-5'-diphosphate + diphosphate [RHEA:45660]
  1-octadecanoyl-2-(4Z,7Z,10Z,13Z,16Z,19Z-docosahexaenoyl)-sn-glycero-3-phosphate + CTP + H(+) = 1-octadecanoyl-2-(4Z,7Z,10Z,13Z,16Z,19Z-docosahexaenoyl)-sn-glycero-3-cytidine-5'-diphosphate + diphosphate [RHEA:45668]
  1-hexadecanoyl-2-(5Z,8Z,11Z,14Z-eicosatetraenoyl)-sn-glycero-3-phosphate + CTP + H(+) = 1-hexadecanoyl-2-(5Z,8Z,11Z,14Z-eicosatetraenoyl)-sn-glycero-3-cytidine-5'-diphosphate + diphosphate [RHEA:45652]
  1,2-di-(9Z-octadecenoyl)-sn-glycero-3-phosphate + CTP + H(+) = 1,2-di-(9Z-octadecenoyl)-sn-glycero-3-cytidine-5'-diphosphate + diphosphate [RHEA:45676]
  1,2-di-(5Z,8Z,11Z,14Z)-eicosatetraenoyl-sn-glycero-3-phosphate + CTP + H(+) = 1,2-di-(5Z,8Z,11Z,14Z-eicosatetraenoyl)-sn-glycero-3-cytidine-5'-diphosphate + diphosphate [RHEA:45656]
  1-octadecanoyl-2-(5Z,8Z,11Z,14Z-eicosatetraenoyl)-sn-glycero-3-phosphate + CTP + H(+) = 1-octadecanoyl-2-(5Z,8Z,11Z,14Z-eicosatetraenoyl)-sn-glycero-3-cytidine-5'-diphosphate + diphosphate [RHEA:45648]
  1,2-di-(9Z,12Z-octadecadienoyl)-sn-glycero-3-phosphate + CTP + H(+) = 1,2-di-(9Z,12Z-octadecadienoyl)-sn-glycero-3-cytidine-5'-diphosphate + diphosphate [RHEA:45672]
  1-octadecanoyl-2-(9Z-octadecenoyl)-sn-glycero-3-phosphate + CTP + H(+) = 1-octadecanoyl-2-(9Z-octadecenoyl)-sn-glycero-3-cytidine-5'-diphosphate + diphosphate [RHEA:45664]
Step 3 of 3: phosphatidate cytidylyltransferase (EC 2.7.7.41). Genes: CDS2 (A0A6P6IJ74)
  a 1,2-diacyl-sn-glycero-3-phosphate + CTP + H(+) = a CDP-1,2-diacyl-sn-glycerol + diphosphate [RHEA:16229]
  1-octadecanoyl-2-(9Z-octadecenoyl)-sn-glycero-3-phosphate + CTP + H(+) = 1-octadecanoyl-2-(9Z-octadecenoyl)-sn-glycero-3-cytidine-5'-diphosphate + diphosphate [RHEA:45664]
  1-hexadecanoyl-2-(5Z,8Z,11Z,14Z-eicosatetraenoyl)-sn-glycero-3-phosphate + CTP + H(+) = 1-hexadecanoyl-2-(5Z,8Z,11Z,14Z-eicosatetraenoyl)-sn-glycero-3-cytidine-5'-diphosphate + diphosphate [RHEA:45652]
  1,2-di-(5Z,8Z,11Z,14Z)-eicosatetraenoyl-sn-glycero-3-phosphate + CTP + H(+) = 1,2-di-(5Z,8Z,11Z,14Z-eicosatetraenoyl)-sn-glycero-3-cytidine-5'-diphosphate + diphosphate [RHEA:45656]
  1-octadecanoyl-2-(9Z,12Z-octadecadienoyl)-sn-glycero-3-phosphate + CTP + H(+) = 1-octadecanoyl-2-(9Z,12Z-octadecadienoyl)-sn-glycero-3-cytidine-5'-diphosphate + diphosphate [RHEA:45660]
  1-octadecanoyl-2-(5Z,8Z,11Z,14Z-eicosatetraenoyl)-sn-glycero-3-phosphate + CTP + H(+) = 1-octadecanoyl-2-(5Z,8Z,11Z,14Z-eicosatetraenoyl)-sn-glycero-3-cytidine-5'-diphosphate + diphosphate [RHEA:45648]
  1-octadecanoyl-2-(4Z,7Z,10Z,13Z,16Z,19Z-docosahexaenoyl)-sn-glycero-3-phosphate + CTP + H(+) = 1-octadecanoyl-2-(4Z,7Z,10Z,13Z,16Z,19Z-docosahexaenoyl)-sn-glycero-3-cytidine-5'-diphosphate + diphosphate [RHEA:45668]
  1,2-di-(9Z,12Z-octadecadienoyl)-sn-glycero-3-phosphate + CTP + H(+) = 1,2-di-(9Z,12Z-octadecadienoyl)-sn-glycero-3-cytidine-5'-diphosphate + diphosphate [RHEA:45672]
  1,2-di-(9Z-octadecenoyl)-sn-glycero-3-phosphate + CTP + H(+) = 1,2-di-(9Z-octadecenoyl)-sn-glycero-3-cytidine-5'-diphosphate + diphosphate [RHEA:45676]

Pathway: CDP-diacylglycerol biosynthesis (phospholipid metabolism) in Puma concolor.
